One subsystem of AGORA2 Parapedobacter koreensis Jip14, a genome-scale metabolic model of Parapedobacter koreensis Jip14, version 2.01: 13 reactions.
Reactions are grouped by the subsystem they have in other AGORA2 strains.

reaction | equation | compartment | EC | gene rule | PMID
Chorismate pyruvate lyase | chorismate → 4-hydroxybenzoate + Pyruvate | cytoplasm | 4.1.3.40 | - | -
Hydroxybenzoate octaprenyltransferase | 4-hydroxybenzoate + all-trans-Octaprenyl diphosphate → 3-Octaprenyl-4-hydroxybenzoate + Diphosphate | cytoplasm | 2.5.1.39 | - | -
Octaprenyl-hydroxybenzoate decarboxylase | 3-Octaprenyl-4-hydroxybenzoate + proton → 2-Octaprenylphenol + Carbon dioxide | cytoplasm | 4.1.1.- | - | -
2-Octaprenylphenol hydroxylase (anaerobic) | 2-Octaprenylphenol + 2 ATP + 3 Water + Nicotinamide adenine dinucleotide → 2-Octaprenyl-6-hydroxyphenol + 2 ADP + 3 proton + Nicotinamide adenine dinucleotide - reduced + 2 hydrogenphosphate | cytoplasm | - | - | -
2-octaprenyl-6-hydroxyphenol methylase | 2-Octaprenyl-6-hydroxyphenol + S-Adenosyl-L-methionine → 2-Octaprenyl-6-methoxyphenol + S-Adenosyl-L-homocysteine + proton | cytoplasm | 2.1.1.222, 2.1.1.64 | - | -
2-octaprenyl-6-methoxyphenol hydroxylase (anaerobic) | 2-Octaprenyl-6-methoxyphenol + 2 ATP + 3 Water + Nicotinamide adenine dinucleotide → 2-Octaprenyl-6-methoxy-1,4-benzoquinol + 2 ADP + 3 proton + Nicotinamide adenine dinucleotide - reduced + 2 hydrogenphosphate | cytoplasm | 1.14.13.- | - | -
2-Octaprenyl-6-methoxy-benzoquinol methylase | 2-Octaprenyl-6-methoxy-1,4-benzoquinol + S-Adenosyl-L-methionine → 2-Octaprenyl-3-methyl-6-methoxy- 1,4-benzoquinol + S-Adenosyl-L-homocysteine + proton | cytoplasm | 2.1.1.201 | - | -
2-Octaprenyl-3-methyl-6-methoxy-1,4-benzoquinol hydroxylase (anaerobic) | 2-Octaprenyl-3-methyl-6-methoxy- 1,4-benzoquinol + 2 ATP + 3 Water + Nicotinamide adenine dinucleotide → 2-Octaprenyl-3-methyl-5-hydroxy-6-methoxy-1,4-benzoquinol + 2 ADP + 3 proton + Nicotinamide adenine dinucleotide - reduced + 2 hydrogenphosphate | cytoplasm | 1.14.13.- | - | -
3-Dimethylubiquinonol 3-methyltransferase | 2-Octaprenyl-3-methyl-5-hydroxy-6-methoxy-1,4-benzoquinol + S-Adenosyl-L-methionine → S-Adenosyl-L-homocysteine + proton + Ubiquinol-8 | cytoplasm | 2.1.1.64 | - | -
S-adenosylmethione:2-demthylmenaquinone methyltransferase (menaquinone 7), reversed | S-Adenosyl-L-homocysteine + proton + Menaquinone 7 → 2-Demethylmenaquinone 7 + S-Adenosyl-L-methionine | cytoplasm | 2.1.1.163 | - | -
1,4-dihydroxy-2-naphthoate polyprenyltransferase | 2-Demethylmenaquinone 7 + Carbon dioxide + Nicotinamide adenine dinucleotide - reduced + Diphosphate → 1,4-Dihydroxy-2-naphthoate + all-trans-Heptaprenyl diphosphate + Nicotinamide adenine dinucleotide | cytoplasm | 2.5.1.74 | - | -
1,4-dihydroxy-2-naphthoate octaprenyltransferase | 1,4-Dihydroxy-2-naphthoate + proton + all-trans-Octaprenyl diphosphate → 2-Demethylmenaquinol 8 + Carbon dioxide + Diphosphate | cytoplasm | 2.5.1.74 | - | -
S-adenosylmethione:2-demthylmenaquinole methyltransferase (menaquinone 8) | 2-Demethylmenaquinol 8 + S-Adenosyl-L-methionine → S-Adenosyl-L-homocysteine + proton + Menaquinol 8 | cytoplasm | 2.1.1.163 | - | -

Subsystem: Ubiquinone and other terpenoid-quinone biosynthesis